polyhydroxybutanoate biosynthesis in Roseitalea porphyridii
Subsystem of Roseitalea-porphyridii (paromita98/RECONSTRUCTION-OF-GENOME-SCALE-METABOLIC-MODEL), a genome-scale metabolic model of Roseitalea porphyridii. It holds 11 reactions and 6 genes.

1. Acetyl-CoA:acetyl-CoA C-acetyltransferase, EC 2.3.1.9
   2 Acetyl-CoA <=> CoA + Acetoacetyl-CoA  (cytosol)
   Genes: NZ_CP036532_1_2287126_2288313 or NZ_CP036532_1_377404_378609 or NZ_CP036532_1_97785_96613

2. (R)-3-Hydroxybutanoyl-CoA:NADP+ oxidoreductase, EC 1.1.1.36
   H+ + NADPH + Acetoacetyl-CoA => NADP + (R)-3-Hydroxybutanoyl-CoA  (cytosol)
   Genes: NZ_CP036532_1_2273740_2271725 or NZ_CP036532_1_379266_381437

3. (S)-3-Hydroxybutanoyl-CoA:NADP+ oxidoreductase, EC 1.1.1.36
   2 H+ + NADPH + Acetoacetyl-CoA => NADP + 3-Hydroxybutanoyl-CoA  (cytosol)
   Genes: NZ_CP036532_1_2273740_2271725 or NZ_CP036532_1_379266_381437 or NZ_CP036532_1_3229368_3230207

4. 3_Hydroxybutyryl_CoA_reductase, EC 1.1.1.36
   NAD + M_3_Hydroxybutyryl_CoA <=> 2 H+ + NADH + Acetoacetyl-CoA  (cytosol)
   Genes: NZ_CP036532_1_2273740_2271725 or NZ_CP036532_1_379266_381437

5. butanoyl-CoA:acetyl-CoA C-butanoyltransferase, EC 2.3.1.9, 2.3.1.16
   Acetyl-CoA + Butyryl-CoA <=> CoA + 3-Oxohexanoyl-CoA  (cytosol)

6. (3R)-3-Hydroxyacyl-CoA:NADP+ oxidoreductase, EC 1.1.1.36
   H+ + NADPH + 3-Oxohexanoyl-CoA <=> NADP + (R)-Hydroxyhexanoyl-CoA  (cytosol)
   Genes: NZ_CP036532_1_2273740_2271725 or NZ_CP036532_1_379266_381437

7. (3R)-3-Hydroxyacyl-CoA:NADP+ oxidoreductase, EC 1.1.1.36
   NADP + (R)-3-Hydroxyacyl-CoA <=> H+ + NADPH + 3-Oxoacyl-CoA  (cytosol)
   Genes: NZ_CP036532_1_2273740_2271725 or NZ_CP036532_1_379266_381437

8. (3R)-3-Hydroxyacyl-CoA:NADP+ oxidoreductase, EC 1.1.1.36
   H+ + NADPH + 3-Oxodecanoyl-CoA <=> NADP + (R)-Hydroxydecanoyl-CoA  (cytosol)
   Genes: NZ_CP036532_1_2273740_2271725 or NZ_CP036532_1_379266_381437

9. (R)-Hydroxyacyl-CoA:NADP oxidoreductase, EC 1.1.1.36
   H+ + NADPH + 3-Oxododecanoyl-CoA <=> NADP + (R)-3-Hydroxydodecanoyl-CoA  (cytosol)
   Genes: NZ_CP036532_1_2273740_2271725 or NZ_CP036532_1_379266_381437

10. (3R)-3-Hydroxyacyl-CoA:NADP+ oxidoreductase, EC 1.1.1.36
   H+ + NADPH + 3-Oxotetradecanoyl-CoA <=> NADP + (R)-3-hydroxytetradecanoyl-coa  (cytosol)
   Genes: NZ_CP036532_1_2273740_2271725 or NZ_CP036532_1_379266_381437

11. (3R)-3-Hydroxyacyl-CoA:NADP+ oxidoreductase, EC 1.1.1.36
   H+ + NADPH + 3-Oxooctanoyl-CoA <=> NADP + (R)-Hydroxyoctanoyl-CoA  (cytosol)
   Genes: NZ_CP036532_1_2273740_2271725 or NZ_CP036532_1_379266_381437

Genes: NZ_CP036532_1_2287126_2288313, NZ_CP036532_1_377404_378609, NZ_CP036532_1_97785_96613, NZ_CP036532_1_2273740_2271725, NZ_CP036532_1_379266_381437, NZ_CP036532_1_3229368_3230207